Phenylalanine, tyrosine and tryptophan biosynthesis - Pseudomonas extremorientalis 1502IPR-01
KEGG pathway pext00400
Organism: Pseudomonas extremorientalis 1502IPR-01
The steps and any description are KEGG's general ones. This genome's genes are matched to them by orthology.
Only part of this genome's gene assignments is listed here.
Class: Metabolism > Amino acid metabolism

Reactions:
Phosphoenolpyruvate + D-Erythrose 4-phosphate => 2-Dehydro-3-deoxy-D-arabino-heptonate 7-phosphate. Phosphoenolpyruvate + D-Erythrose 4-phosphate + H2O <=> 2-Dehydro-3-deoxy-D-arabino-heptonate 7-phosphate + Orthophosphate (R01826, EC 2.5.1.54). Catalysed by 3-deoxy-7-phosphoheptulonate synthase: LUU92_10550.
2-Dehydro-3-deoxy-D-arabino-heptonate 7-phosphate => 3-Dehydroquinate. 2-Dehydro-3-deoxy-D-arabino-heptonate 7-phosphate <=> 3-Dehydroquinate + Orthophosphate (R03083, EC 4.2.3.4). Catalysed by 3-dehydroquinate synthase: aroB (LUU92_02210).
Phenylpyruvate <=> L-Phenylalanine. L-Phenylalanine + 2-Oxoglutarate <=> Phenylpyruvate + L-Glutamate (R00694, EC 2.6.1.9). Catalysed by histidinol-phosphate aminotransferase: hisC (LUU92_04695), hisC (LUU92_08540).
3-(4-Hydroxyphenyl)pyruvate <=> L-Tyrosine. L-Tyrosine + 2-Oxoglutarate <=> 3-(4-Hydroxyphenyl)pyruvate + L-Glutamate (R00734, EC 2.6.1.9). Catalysed by histidinol-phosphate aminotransferase: hisC.
